Organism: Candidatus Xianfuyuplasma coldseepsis. Proteins placed by automatic annotation (unreviewed entries).

Sub-pathway: UDP from UMP (UMPK route)
Step 1 of 1: UMP kinase (EC 2.7.4.22). Genes: pyrH (G4Z02_06660, A0A7L7KUK0)
  UMP + ATP = UDP + ADP [RHEA:24400]

Sub-pathway: CTP from UDP
Step 2 of 2: CTP synthase (glutamine hydrolyzing) (EC 6.3.4.2). Genes: pyrG (G4Z02_04230, A0A7L7KQJ9)
  UTP + L-glutamine + ATP + H2O = CTP + L-glutamate + ADP + phosphate + 2 H(+) [RHEA:26426]
  L-glutamine + H2O = L-glutamate + NH4(+) [RHEA:15889]
  UTP + NH4(+) + ATP = CTP + ADP + phosphate + 2 H(+) [RHEA:16597]

Pathway: CTP biosynthesis via de novo pathway (pyrimidine metabolism) in Candidatus Xianfuyuplasma coldseepsis.
